Glycerol degradation via glycerol kinase pathway in Halogranum gelatinilyticum

Class: Polyol metabolism. Proteins placed by automatic annotation (unreviewed entries).

Sub-pathway: sn-glycerol 3-phosphate from glycerol
Step 1 of 1: glycerol kinase (EC 2.7.1.30). Genes: glpK (SAMN04487949_2590, A0A1G9W1X0)
  glycerol + ATP = sn-glycerol 3-phosphate + ADP + H(+) [RHEA:21644]

Sub-pathway: glycerone phosphate from sn-glycerol 3-phosphate (anaerobic route)
Step 1 of 1: glycerol-3-phosphate dehydrogenase (EC 1.1.5.3). Genes: SAMN04487949_2591 (A0A1G9W201)
  a quinone + sn-glycerol 3-phosphate = dihydroxyacetone phosphate + a quinol [RHEA:18977]
